One subsystem of 2803918.3 (emmamglass/ProbioticsAndWomensHealth), a genome-scale metabolic model of Marinobacter mangrovi: 17 reactions and 32 genes.
The model file names no subsystems; reactions are grouped by the subsystem or pathway that their identifiers have in BiGG, VMH, KEGG or MetaCyc, so a group may be only a fragment of its pathway.
Gene identifiers with a prefix, such as mari:ACP86_06820, appear to be sequence matches in KEGG and can belong to other species.

- H2O + Phosphoenolpyruvate + D-Erythrose4-phosphate -> DAHP + Phosphate in the cytosol. Dahpsyn-Rxn.N (EC 2.5.1.54, 4.1.2.15), encoded by mari:ACP86_06820 or msq:BKP64_03200 or msr:AU15_07605.
- DAHP -> Phosphate + 5-Dehydroquinate in the cytosol. 3-Dehydroquinate-Synthase-Rxn.D (EC 4.2.3.4), encoded by msq:BKP64_11935 or roo:G5S37_04910.
- 5-Dehydroquinate <-> 3-Dehydroshikimate + H2O in the cytosol. 3-DEHYDROQUINATE-DEHYDRATASE-RXN (EC 4.2.1.10), encoded by marj:MARI_32060.
- Shikimate + NADP <-> NADPH + H+ + 3-Dehydroshikimate in the cytosol. Shikimate 5-Dehydrogenase (EC 1.1.1.25, 1.1.1.282), encoded by ptp:RCA23_c30470 or msx:AU14_06905.
- Pretyrosine + H+ -> L-Phenylalanine + H2O + CO2 in the cytosol. L-Arogenate hydro-lyase (decarboxylating) (EC 4.2.1.51, 4.2.1.91), encoded by azt:TSH58p_03920 or msx:AU14_03605 or ror:RORB6_24320 or cig:E7741_02005 or cvc:BKX93_14295 or bsym:CIT39_14715 or hch:HCH_06095 or bfd:NCTC4823_02427 or pba:PSEBR_a2756.
- ATP + Shikimate <-> ADP + H+ + 3-phosphoshikimate in the cytosol. ATP:shikimate 3-phosphotransferase (EC 2.7.1.71), encoded by mhc:MARHY1288 or roo:G5S37_04910 or msr:AU15_19815.
- 3-phosphoshikimate + Phosphoenolpyruvate -> Phosphate + 5-O--1-Carboxyvinyl-3-phosphoshikimate in the cytosol. 3-Phosphoshikimate 1-Carboxyvinyltransferase (EC 2.5.1.19), encoded by zpl:ZBT109_0931.
- 5-O--1-Carboxyvinyl-3-phosphoshikimate -> Phosphate + Chorismate in the cytosol. Chorismate Synthase (EC 4.2.3.5), encoded by marj:MARI_12410.
- L-Glutamine + Chorismate -> Pyruvate + L-Glutamate + H+ + Anthranilate in the cytosol. ANS (EC 4.1.3.27), encoded by maq:Maqu_3518 or bba:Bd0234 or maq:Maqu_3517.
- Anthranilate + PRPP -> N-5-phosphoribosyl-anthranilate + PPi + H+ in the cytosol. ANPRT (EC 2.4.2.18), encoded by msq:BKP64_17250 or daa:AKL17_1428.
- N-5-phosphoribosyl-anthranilate <-> 1-(2-carboxyphenylamino)-1-deoxyribulose 5-phosphate in the cytosol. Pra Isomerase (EC 5.3.1.24), encoded by mlq:ASQ50_00650.
- H+ + 1-(2-carboxyphenylamino)-1-deoxyribulose 5-phosphate -> H2O + CO2 + Indoleglycerol phosphate in the cytosol. 1-(2-Carboxyphenylamino)-1-deoxy-D-ribulose-5-phosphate (EC 4.1.1.48), encoded by mad:HP15_3291.
- Indoleglycerol phosphate <-> indol + Glyceraldehyde3-phosphate in the cytosol. (1S,2R)-1-C-(Indol-3-Yl)Glycerol 3-Phosphate D-Glyceraldehyde-3-Phosphate-Lyase (EC 4.1.2.8, 4.2.1.20), encoded by halk:CUU95_11545 or mlq:ASQ50_00655 or kuy:FY550_16475 or mad:HP15_1826.
- L-Serine + indol -> L-Tryptophan + H2O in the cytosol. L-Serine hydro-lyase (adding indoleglycerol-phosphate) (EC 4.2.1.122, 4.2.1.20), encoded by halk:CUU95_11545 or mlq:ASQ50_00655 or kuy:FY550_16475 or mad:HP15_1826.
- NH3 + Chorismate -> H2O + Pyruvate + H+ + Anthranilate in the cytosol. Chorismate Pyruvate-Lyase (Amino-Accepting; Anthranilate-Forming) (EC 4.1.3.27), encoded by maq:Maqu_3518 or bba:Bd0234 or maq:Maqu_3517.
- Chorismate -> Prephenate in the cytosol. Chorismate Mutase (EC 5.4.99.5), encoded by msx:AU14_03605.
- Prephenate + H+ -> Phenylpyruvate + H2O + CO2 in the cytosol. Prephenate Dehydratase (EC 4.2.1.51, 4.2.1.91), encoded by azt:TSH58p_03920 or msx:AU14_03605 or ror:RORB6_24320 or cig:E7741_02005 or cvc:BKX93_14295 or bsym:CIT39_14715 or hch:HCH_06095 or bfd:NCTC4823_02427 or pba:PSEBR_a2756.

Subsystem: Phenylalanine, tyrosine and tryptophan biosynthesis